Galactose metabolism in Granulosicoccus antarcticus IMCC3135

Class: Carbohydrate metabolism. Proteins placed by automatic annotation (unreviewed entries).

Member: UDP-glucose--hexose-1-phosphate uridylyltransferase (EC 2.7.7.12). Genes: galT (IMCC3135_27810, A0A2Z2NYW0)
  alpha-D-galactose 1-phosphate + UDP-alpha-D-glucose = alpha-D-glucose 1-phosphate + UDP-alpha-D-galactose [RHEA:13989]
Member: UDP-glucose 4-epimerase (EC 5.1.3.2). Genes: galE_1 (IMCC3135_02225, A0A2Z2NHE2), galE_2 (IMCC3135_12255, A0A2Z2NMU1), galE_3 (IMCC3135_31835, A0A2Z2P946)
  UDP-alpha-D-glucose = UDP-alpha-D-galactose [RHEA:22168]
